Organism: Rattus norvegicus (translated from human by orthology)

Regulation collected from pathway and interaction resources:
A0A0G2JSI8 regulates transcription of [this gene product] [HTRIdb; PMID 20610535]
Foxp3 regulates transcription of [this gene product] [HTRIdb; PMID 20554955]

Target: Iqck
Identifier: A0A8I5ZNX3